Organism: Anaerohalosphaera lusitana. Proteins placed by automatic annotation (unreviewed entries).

Sub-pathway: glycine from L-threonine
Step 1 of 2: L-threonine 3-dehydrogenase (EC 1.1.1.103). Genes: tdh (STSP2_02098, A0A1U9NLV6)
  L-threonine + NAD(+) = (2S)-2-amino-3-oxobutanoate + NADH + H(+) [RHEA:13161]
Step 2 of 2: glycine C-acetyltransferase (EC 2.3.1.29). Genes: kbl (STSP2_02097, A0A1U9NMU0)
  glycine + acetyl-CoA = (2S)-2-amino-3-oxobutanoate + CoA [RHEA:20736]

Pathway: L-threonine degradation via oxydo-reductase pathway (amino-acid degradation) in Anaerohalosphaera lusitana.
